Path2Models BMID000000142399: Folate biosynthesis
Organism: Azospirillum brasilense Sp245
24 reactions and 18 genes.
The model assigns no subsystems; reactions are grouped by the KEGG pathway of their KEGG reaction, so a group may be only a fragment of its pathway. Arrows are two-way because the pipeline did not curate directions.

1. dihydrofolate:NAD+ oxidoreductase, EC 1.5.1.3
   H(+) + NADH(2-) + folate <=> dihydrofolate(2-) + NAD(+)  (intracellular)
   Genes: AZOBR_10482
   KEGG R02235

2. 5,6,7,8-tetrahydrofolate:NAD+ oxidoreductase, EC 1.5.1.3
   H(+) + NADH(2-) + dihydrofolate(2-) <=> (6S)-5,6,7,8-tetrahydrofolate + NAD(+)  (intracellular)
   Genes: AZOBR_10100 or AZOBR_10482
   KEGG R00936

3. 5,6,7,8-tetrahydrofolate:NAD+ oxidoreductase, EC 1.5.1.3
   2 H(+) + 2 NADH(2-) + folate <=> (6S)-5,6,7,8-tetrahydrofolate + 2 NAD(+)  (intracellular)
   Genes: AZOBR_10482
   KEGG R00937

4. 5,6,7,8-tetrahydrofolate:NADP+ oxidoreductase, EC 1.5.1.3
   H(+) + dihydrofolate(2-) + NADPH <=> NADP(+) + (6S)-5,6,7,8-tetrahydrofolate  (intracellular)
   Genes: AZOBR_10100 or AZOBR_10482
   KEGG R00939

5. dihydrofolate:NADP+ oxidoreductase, EC 1.5.1.3
   H(+) + NADPH + folate <=> dihydrofolate(2-) + NADP(+)  (intracellular)
   Genes: AZOBR_10482
   KEGG R02236

6. 7,8-dihydropteroate:L-glutamate ligase (ADP-forming), EC 6.3.2.12, 6.3.2.17
   H(+) + dihydrofolate(2-) + ADP + phosphate <=> ATP + L-glutamate + 7,8-dihydropteroate  (intracellular)
   Genes: AZOBR_10102
   KEGG R02237

7. 2-amino-4-hydroxy-6-hydroxymethyl-7,8-dihydropteridine-diphosphate:4-aminobenzoate 2-amino-4-hydroxydihydropteridine-6-methenyltransferase, EC 2.5.1.15
   2-Amino-4-hydroxy-6-hydroxymethyl-7,8-dihydropteridine diphosphate + 4-aminobenzoate <=> diphosphate(3-) + 7,8-dihydropteroate  (intracellular)
   Genes: AZOBR_100215
   KEGG R03067

8. 2-amino-4-hydroxy-6-hydroxymethyl-7,8-dihydropteridine:4-aminobenzoate 2-amino-4-hydroxydihydropteridine-6-methenyltransferase, EC 2.5.1.15
   H2O + 7,8-dihydropteroate <=> 4-aminobenzoate + 2-amino-6-(hydroxymethyl)-7,8-dihydropteridin-4-ol  (intracellular)
   Genes: AZOBR_100215
   KEGG R03066

9. ATP:2-amino-4-hydroxy-6-hydroxymethyl-7,8-dihydropteridine 6'-pyrophosphotransferase, EC 2.7.6.3
   H(+) + 2-Amino-4-hydroxy-6-hydroxymethyl-7,8-dihydropteridine diphosphate + AMP <=> ATP + 2-amino-6-(hydroxymethyl)-7,8-dihydropteridin-4-ol  (intracellular)
   Genes: AZOBR_p110121
   KEGG R03503

10. 2-amino-4-hydroxy-6-(D-erythro-1,2,3-trihydroxypropyl)-7,8-dihydropteridine glycolaldehyde-lyase, EC 4.1.2.25
   7,8-dihydroneopterin <=> glycolaldehyde + 2-amino-6-(hydroxymethyl)-7,8-dihydropteridin-4-ol  (intracellular)
   Genes: AZOBR_p1130124 or AZOBR_p270016 or AZOBR_p270101
   KEGG R03504

11. GTP 8,9-lyase (cyclic pyranopterin monophosphate-forming), EC 4.1.99.18
   H2O + GTP <=> diphosphate(3-) + cyclic pyranopterin monophosphate hydrate  (intracellular)
   Genes: AZOBR_100301 or AZOBR_180155
   KEGG R09394

12. R09395
   cyclic pyranopterin monophosphate hydrate + 2 a sulfur acceptor <=> Molybdopterin  (intracellular)
   Genes: AZOBR_130037 or AZOBR_130038
   KEGG R09395

13. chorismate:L-glutamine aminotransferase, EC 2.6.1.85
   chorismate(2-) + L-glutamine zwitterion <=> 4-amino-4-deoxychorismate(1-) + L-glutamate  (intracellular)
   Genes: AZOBR_p230038
   KEGG R01716

14. Tetrahydrofolyl-[Glu](n):L-glutamate gamma-ligase (ADP-forming), EC 6.3.2.17
   Tetrahydrofolyl-[Glu](n) + ATP + L-glutamate <=> Tetrahydrofolyl-[Glu](n) + ADP + phosphate  (intracellular)
   Genes: AZOBR_10102
   KEGG R04241

15. Tetrahydrofolate:L-glutamate gamma-ligase (ADP-forming), EC 6.3.2.17
   ATP + (6S)-5,6,7,8-tetrahydrofolate + L-glutamate <=> a tetrahydrofolate-glutamate + ADP + phosphate  (intracellular)
   Genes: AZOBR_10102
   KEGG R00942

16. 5,6,7,8-tetrahydrofolate:NADP+ oxidoreductase, EC 1.5.1.3
   2 H(+) + 2 NADPH + folate <=> 2 NADP(+) + (6S)-5,6,7,8-tetrahydrofolate  (intracellular)
   Genes: AZOBR_10482
   KEGG R00940

17. 7-aminomethyl-7-carbaguanine:NADP+ oxidoreductase, EC 1.7.1.13
   3 H(+) + 7-cyano-7-deazaguanine + 2 NADPH <=> 7-ammoniomethyl-7-deazaguanine + 2 NADP(+)  (intracellular)
   Genes: AZOBR_p1130086
   KEGG R07605

18. GTP 8,9-hydrolase, EC 3.5.4.16
   H(+) + H2O + GTP <=> Formamidopyrimidine nucleoside triphosphate  (intracellular)
   Genes: AZOBR_10090 or AZOBR_10095
   KEGG R00428

19. formamidopyrimidine nucleoside triphosphate amidohydrolase, EC 3.5.4.16
   H2O + Formamidopyrimidine nucleoside triphosphate <=> 2 H(+) + formate + triaminopyrimidine triphosphate  (intracellular)
   Genes: AZOBR_10090 or AZOBR_10095
   KEGG R05046

20. 2,5-Diaminopyrimidine nucleoside triphosphate mutase, EC 3.5.4.16
   H(+) + triaminopyrimidine triphosphate <=> 2,5-Diamino-6-(5'-triphosphoryl-3',4'-trihydroxy-2'-oxopentyl)- amino-4-oxopyrimidine  (intracellular)
   Genes: AZOBR_10090 or AZOBR_10095
   KEGG R05048

21. 2-Amino-4-hydroxy-6-(erythro-1,2,3-trihydroxypropyl) dihydropteridine triphosphate hydrolase, EC 3.5.4.16
   H(+) + H2O + 7,8-dihydroneopterin 3'-triphosphate(4-) <=> 2,5-Diamino-6-(5'-triphosphoryl-3',4'-trihydroxy-2'-oxopentyl)- amino-4-oxopyrimidine  (intracellular)
   Genes: AZOBR_10090 or AZOBR_10095
   KEGG R04639

22. 7-carboxy-7-carbaguanine:ammonia ligase (ADP-forming), EC 6.3.4.20
   H(+) + H2O + 7-cyano-7-deazaguanine + ADP + phosphate <=> NH4(+) + ATP + 7-carboxy-7-deazaguanine  (intracellular)
   Genes: AZOBR_40335
   KEGG R09978

23. 2-amino-4-hydroxy-6-(erythro-1,2,3-trihydroxypropyl) dihydropteridine triphosphate lyase, EC 4.2.3.12
   H(+) + triphosphate(4-) + 6-pyruvoyl-5,6,7,8-tetrahydropterin <=> H(+) + 7,8-dihydroneopterin 3'-triphosphate(4-)  (intracellular)
   Genes: AZOBR_40337
   KEGG R04286

24. 7,8-dihydroneopterin 3'-triphosphate acetaldehyde-lyase (6-carboxy-5,6,7,8-tetrahydropterin and triphosphate-forming), EC 4.1.2.50
   H(+) + H2O + 7,8-dihydroneopterin 3'-triphosphate(4-) <=> 2 H(+) + 6-carboxy-5,6,7,8-tetrahydropterin + triphosphate(4-) + acetaldehyde  (intracellular)
   Genes: AZOBR_40337
   KEGG R09959